# Nucleotide metabolism

Organism: Punica granatum
Source: MapMan bin assignment (PLAZA 5.0)

Nucleotide metabolism > purines (58):
- PGR004G0127
- PGR004G0224
- PGR004G0663
- PGR004G1012
- PGR004G1219
- PGR004G1404
- PGR004G1679
- PGR004G1836
- PGR004G1960
- PGR004G1969
- PGR004G2041
- PGR004G2219
- PGR004G2463
- PGR031G0328
- PGR031G0533
- PGR031G1296
- PGR031G1345
- PGR031G1359
- PGR031G1388
- PGR031G1742
- PGR031G2407
- PGR038G0005
- PGR042G0130
- PGR042G0230
- PGR042G2421
- PGR042G2474
- PGR042G2758
- PGR042G2760
- PGR042G2793
- PGR044G0077
- PGR044G0766
- PGR044G0769
- PGR044G1358
- PGR044G1386
- PGR044G1994
- PGR044G2560
- PGR066G0004
- PGR083G0810
- PGR083G0920
- PGR083G1002
- PGR083G1162
- PGR083G1539
- PGR083G2360
- PGR083G2753
- PGR102G0877
- PGR102G1623
- PGR102G1658
- PGR102G1933
- PGR119G0307
- PGR119G0568
- PGR119G0649
- PGR142G1043
- PGR142G1873
- PGR142G2665
- PGR142G2989
- PGR142G3550
- PGR142G3566
- PGR142G4402

Nucleotide metabolism > pyrimidines (27):
- PGR004G0391
- PGR004G0961
- PGR031G0186
- PGR031G0586
- PGR031G2540
- PGR031G3879
- PGR042G0724
- PGR042G2764
- PGR042G3082
- PGR044G0130
- PGR044G0201
- PGR083G0241
- PGR083G0884
- PGR083G0908
- PGR093G0005
- PGR102G1900
- PGR119G0023
- PGR119G0622
- PGR119G1881
- PGR119G1905
- PGR119G2369
- PGR142G0142
- PGR142G2596
- PGR142G2795
- PGR142G4167
- PGR142G4345
- PGR142G4354

Nucleotide metabolism > deoxynucleotides (17):
- PGR042G3580
- PGR031G3519
- PGR042G2223
- PGR102G0981
- PGR044G2572
- PGR004G0853
- PGR042G1739
- PGR083G0239
- PGR031G0515
- PGR042G0681
- PGR142G2335
- PGR044G0473
- PGR083G2492
- PGR042G0805
- PGR119G1400
- PGR042G0731
- PGR083G1382

Identifier: 6
Child terms with annotated genes: Nucleotide metabolism > purines (58); Nucleotide metabolism > pyrimidines (27); Nucleotide metabolism > deoxynucleotides (17)
